Organism: Empedobacter falsenii. Proteins placed by automatic annotation (unreviewed entries).

Member: apolipoprotein N-acyltransferase (EC 2.3.1.269). Genes: lnt (FH779_02375, A0A7H9DPB6)
  N-terminal S-1,2-diacyl-sn-glyceryl-L-cysteinyl-[lipoprotein] + a glycerophospholipid = N-acyl-S-1,2-diacyl-sn-glyceryl-L-cysteinyl-[lipoprotein] + a 2-acyl-sn-glycero-3-phospholipid + H(+) [RHEA:48228]

Pathway: lipoprotein biosynthesis (N-acyl transfer) (protein modification) in Empedobacter falsenii.
